Trehalose biosynthesis in Cupriavidus lacunae

Class: Glycan biosynthesis. Proteins placed by automatic annotation (unreviewed entries).

Member: alpha,alpha-trehalose-phosphate synthase (UDP-forming) (EC 2.4.1.15). Genes: otsA (DN412_04190, A0A370P182)
  D-glucose 6-phosphate + UDP-alpha-D-glucose = alpha,alpha-trehalose 6-phosphate + UDP + H(+) [RHEA:18889]
Member: trehalose-phosphatase (EC 3.1.3.12). Genes: otsB (DN412_04200, A0A370P124)
  alpha,alpha-trehalose 6-phosphate + H2O = alpha,alpha-trehalose + phosphate [RHEA:23420]
Other members. Genes: treZ (DN412_10590, A0A370NXX2)
